Organism: Actinidia chinensis
Source: MapMan bin assignment (PLAZA 5.0)

Genes assigned to this bin (1):
- Actinidia11922

MapMan bin: External stimuli response > symbiont > symbiosis signalling pathway > receptor kinase (SymRK/DMI2)
Identifier: 26.10.1.3
Parent bin: External stimuli response > symbiont > symbiosis signalling pathway
